Arginine biosynthesis - Paraburkholderia phymatum
KEGG pathway bph00220
Organism: Paraburkholderia phymatum (Prokaryotes > Bacteria > Betaproteobacteria > Paraburkholderia)
Projected from a reference pathway through KEGG orthologs, so not all of it need apply to this organism.
Class: Metabolism > Amino acid metabolism

Ornithine biosynthesis, glutamate => ornithine (module M00028, complete in this genome):
1. L-Glutamate => N-Acetyl-L-glutamate. Acetyl-CoA + L-Glutamate <=> CoA + N-Acetyl-L-glutamate (R00259, EC 2.3.1.1). Catalysed by glutamate N-acetyltransferase / amino-acid N-acetyltransferase: Bphy_2663; amino-acid N-acetyltransferase: Bphy_1489.
2. N-Acetyl-L-glutamate => N-Acetyl-L-glutamate 5-phosphate. ATP + N-Acetyl-L-glutamate <=> ADP + N-Acetyl-L-glutamate 5-phosphate (R02649, EC 2.7.2.8). Catalysed by acetylglutamate kinase: Bphy_0064.
3. N-Acetyl-L-glutamate 5-phosphate => N-Acetyl-L-glutamate 5-semialdehyde. N-Acetyl-L-glutamate 5-semialdehyde + Orthophosphate + NADP+ <=> N-Acetyl-L-glutamate 5-phosphate + NADPH + H+ (R03443, EC 1.2.1.38). Catalysed by N-acetyl-gamma-glutamyl-phosphate reductase: Bphy_2875, Bphy_6687.
4. N-Acetyl-L-glutamate 5-semialdehyde => N-Acetylornithine. N-Acetylornithine + 2-Oxoglutarate <=> N-Acetyl-L-glutamate 5-semialdehyde + L-Glutamate (R02283, EC 2.6.1.11). Catalysed by acetylornithine/N-succinyldiaminopimelate aminotransferase: Bphy_0594.
5. N-Acetylornithine => L-Ornithine. N-Acetylornithine + H2O <=> Acetate + L-Ornithine (R00669, EC 3.5.1.16). Catalysed by acetylornithine deacetylase: Bphy_0995, Bphy_6045. Alternatively: N-Acetylornithine + L-Glutamate <=> L-Ornithine + N-Acetyl-L-glutamate (R02282, EC 2.3.1.35). Catalysed by glutamate N-acetyltransferase / amino-acid N-acetyltransferase: Bphy_2663.

Arginine biosynthesis, ornithine => arginine (module M00844, complete in this genome):
1. Carbamoyl phosphate + L-Ornithine => L-Citrulline. Carbamoyl phosphate + L-Ornithine <=> Orthophosphate + L-Citrulline (R01398, EC 2.1.3.3). Catalysed by ornithine carbamoyltransferase: Bphy_6442, Bphy_0529.
2. L-Citrulline + L-Aspartate => N-(L-Arginino)succinate. ATP + L-Citrulline + L-Aspartate <=> AMP + Diphosphate + N-(L-Arginino)succinate (R01954, EC 6.3.4.5). Catalysed by argininosuccinate synthase: Bphy_5499.
3. N-(L-Arginino)succinate => L-Arginine + Fumarate. N-(L-Arginino)succinate <=> Fumarate + L-Arginine (R01086, EC 4.3.2.1). Catalysed by argininosuccinate lyase: Bphy_2183.

Further reactions:
* N-Acetyl-L-citrulline => L-Citrulline. N-Acetyl-L-citrulline + H2O <=> Acetate + L-Citrulline (R09107, EC 3.5.1.16). Catalysed by acetylornithine deacetylase: Bphy_0995, Bphy_6045.
* Ammonia => L-Glutamine. ATP + L-Glutamate + Ammonia <=> ADP + Orthophosphate + L-Glutamine (R00253, EC 6.3.1.2). Catalysed by glutamine synthetase: Bphy_1481, Bphy_5918, Bphy_3572, Bphy_6981, Bphy_7784.
* L-Glutamate <=> Ammonia. L-Glutamate + NAD+ + H2O <=> 2-Oxoglutarate + Ammonia + NADH + H+ (R00243, EC 1.4.1.2, 1.4.1.3). Catalysed by glutamate dehydrogenase (NAD(P)+): Bphy_2574; glutamate dehydrogenase: Bphy_4626.
* Ammonia <=> Carbamoyl phosphate. ATP + Ammonia + HCO3- <=> ADP + Carbamoyl phosphate + H2O (R00150, EC 2.7.2.2). Catalysed by carbamate kinase: Bphy_6441.
* L-Glutamate <=> Ammonia. L-Glutamate + NADP+ + H2O <=> 2-Oxoglutarate + Ammonia + NADPH + H+ (R00248, EC 1.4.1.3). Catalysed by glutamate dehydrogenase (NAD(P)+): Bphy_2574.
* L-Arginine <=> L-Citrulline. L-Arginine + H2O <=> L-Citrulline + Ammonia (R00552, EC 3.5.3.6). Catalysed by arginine deiminase: Bphy_1090, Bphy_6443.
* L-Glutamine => Ammonia. L-Glutamine + H2O <=> L-Glutamate + Ammonia (R00256, EC 3.5.1.2). Catalysed by glutaminase: Bphy_5773.
* Urea <=> Urea-1-carboxylate. ATP + Urea + HCO3- <=> ADP + Orthophosphate + Urea-1-carboxylate (R00774, EC 6.3.4.6). Catalysed by urea/guanidine carboxylase: Bphy_3979.
* Urea-1-carboxylate => CO2. Urea-1-carboxylate + H2O <=> 2 CO2 + 2 Ammonia (R00005, EC 3.5.1.54). Catalysed by allophanate hydrolase: Bphy_3980.
* Urea => Ammonia + HCO3-. Urea + 2 H2O <=> HCO3- + 2 Ammonia (R13420, EC 3.5.1.5). Catalysed by urease subunit alpha: Bphy_2260; urease subunit beta: Bphy_2259; urease subunit gamma: Bphy_2258.
* 2-Oxoglutarate => L-Glutamate. L-Alanine + 2-Oxoglutarate <=> Pyruvate + L-Glutamate (R00258, EC 2.6.1.2). Catalysed by alanine-synthesizing transaminase: Bphy_0930.

Modules complete in this genome:
* Ornithine biosynthesis, glutamate => ornithine (M00028)
* Arginine biosynthesis, ornithine => arginine (M00844)
